# Benzoate degradation - Vibrio natriegens
KEGG pathway vna00362
Organism: Vibrio natriegens (Prokaryotes > Bacteria > other Gammaproteobacteria > Vibrio)
Genes are placed on KEGG's reference pathway by orthology. The organism may not use every step.
Class: Metabolism > Xenobiotics biodegradation and metabolism

[Catechol ortho-cleavage, catechol => 3-oxoadipate (module M00568, complete in this genome)]
1. Catechol => cis,cis-Muconate. Catechol + Oxygen <=> cis,cis-Muconate (R00817, EC 1.13.11.1). Catalysed by catechol 1,2-dioxygenase: PN96_18345.
2. cis,cis-Muconate <=> (S)-5-Oxo-2,5-dihydrofuran-2-acetate (R06989, EC 5.5.1.1). Catalysed by muconate cycloisomerase: PN96_18335.
3. (S)-5-Oxo-2,5-dihydrofuran-2-acetate <=> 2-Oxo-2,3-dihydrofuran-5-acetate (R06990, EC 5.3.3.4). Catalysed by muconolactone D-isomerase: PN96_18340.
4. 2-Oxo-2,3-dihydrofuran-5-acetate => 3-Oxoadipate. 2-Oxo-2,3-dihydrofuran-5-acetate + H2O <=> 3-Oxoadipate (R02991, EC 3.1.1.24). Catalysed by 3-oxoadipate enol-lactonase: PN96_18310.

[Further reactions]
- 2-Hydroxy-2,4-pentadienoate => 4-Hydroxy-2-oxopentanoate. 2-Hydroxy-2,4-pentadienoate + H2O <=> 4-Hydroxy-2-oxopentanoate (R02601, EC 4.2.1.80). Catalysed by 2-keto-4-pentenoate hydratase: PN96_06260.
- 4-Hydroxy-2-oxopentanoate => Acetaldehyde + Pyruvate. Acetaldehyde + Pyruvate <=> 4-Hydroxy-2-oxopentanoate (R00750, EC 4.1.3.39). Catalysed by 4-hydroxy 2-oxovalerate aldolase: PN96_06250.
- Acetaldehyde <=> Acetyl-CoA. Acetaldehyde + CoA + NAD+ <=> Acetyl-CoA + NADH + H+ (R00228, EC 1.2.1.10). Catalysed by acetaldehyde dehydrogenase: PN96_06255.
- 3-Oxoadipyl-CoA => Succinyl-CoA + Acetyl-CoA. Succinyl-CoA + Acetyl-CoA <=> CoA + 3-Oxoadipyl-CoA (R00829, EC 2.3.1.16, 2.3.1.174). Catalysed by acetyl-CoA acyltransferase: PN96_02800, fadA (PN96_13245); 3-oxoadipyl-CoA thiolase: PN96_18315, PN96_18700.
- 3,4-Dihydroxybenzoate => 3-Carboxy-cis,cis-muconate. 3,4-Dihydroxybenzoate + Oxygen <=> 3-Carboxy-cis,cis-muconate (R01631, EC 1.13.11.3). Catalysed by protocatechuate 3,4-dioxygenase, beta subunit: PN96_21165.
- 2-Carboxy-2,5-dihydro-5-oxofuran-2-acetate <=> 2-Oxo-2,3-dihydrofuran-5-acetate. 2-Carboxy-2,5-dihydro-5-oxofuran-2-acetate <=> 2-Oxo-2,3-dihydrofuran-5-acetate + CO2 (R03470, EC 4.1.1.44). Catalysed by 4-carboxymuconolactone decarboxylase: PN96_22100, PN96_22120.
- 3,4-Dihydroxybenzoate => 4-Carboxy-2-hydroxymuconate semialdehyde. 3,4-Dihydroxybenzoate + Oxygen <=> 4-Carboxy-2-hydroxymuconate semialdehyde (R01632, EC 1.13.11.8). Catalysed by protocatechuate 4,5-dioxygenase, alpha chain: PN96_18545; protocatechuate 4,5-dioxygenase, beta chain: PN96_18550.
- Parapyruvate => Pyruvate. Parapyruvate <=> 2 Pyruvate (R00008, EC 4.1.3.17). Catalysed by 4-hydroxy-4-methyl-2-oxoglutarate aldolase: PN96_18530.
- 4-Hydroxybenzoate <=> 3,4-Dihydroxybenzoate. 4-Hydroxybenzoate + Oxygen + NADPH + H+ <=> 3,4-Dihydroxybenzoate + NADP+ + H2O (R01298, EC 1.14.13.2). Catalysed by p-hydroxybenzoate 3-monooxygenase: PN96_18580.
- 3-Hydroxypimeloyl-CoA => 3-Oxopimeloyl-CoA. 3-Hydroxypimeloyl-CoA + NAD+ <=> 3-Oxopimeloyl-CoA + NADH + H+ (R05305, EC 1.1.1.35). Catalysed by 3-hydroxyacyl-CoA dehydrogenase / enoyl-CoA hydratase / 3-hydroxybutyryl-CoA epimerase: fadJ (PN96_02805); 3-hydroxyacyl-CoA dehydrogenase / enoyl-CoA hydratase / 3-hydroxybutyryl-CoA epimerase / enoyl-CoA isomerase: fadB (PN96_13240).
- 3-Oxopimeloyl-CoA => Glutaryl-CoA. 3-Oxopimeloyl-CoA + CoA <=> Glutaryl-CoA + Acetyl-CoA (R05586, EC 2.3.1.16). Catalysed by acetyl-CoA acyltransferase: PN96_02800, fadA.
- Crotonoyl-CoA => (S)-3-Hydroxybutanoyl-CoA. (S)-3-Hydroxybutanoyl-CoA <=> Crotonoyl-CoA + H2O (R03026, EC 4.2.1.17). Catalysed by enoyl-CoA hydratase: PN96_18680; 3-hydroxyacyl-CoA dehydrogenase / enoyl-CoA hydratase / 3-hydroxybutyryl-CoA epimerase: fadJ; 3-hydroxyacyl-CoA dehydrogenase / enoyl-CoA hydratase / 3-hydroxybutyryl-CoA epimerase / enoyl-CoA isomerase: fadB.
- (S)-3-Hydroxybutanoyl-CoA => Acetoacetyl-CoA. (S)-3-Hydroxybutanoyl-CoA + NADP+ <=> Acetoacetyl-CoA + NADPH + H+ (R01976, EC 1.1.1.157). Catalysed by 3-hydroxybutyryl-CoA dehydrogenase: PN96_18690.
- Acetoacetyl-CoA => Acetyl-CoA. 2 Acetyl-CoA <=> CoA + Acetoacetyl-CoA (R00238, EC 2.3.1.16, 2.3.1.9). Catalysed by acetyl-CoA C-acetyltransferase: PN96_21465, PN96_18050, PN96_19050; acetyl-CoA acyltransferase: PN96_02800, fadA.
- Glutaconyl-1-CoA => Crotonoyl-CoA. Glutaconyl-1-CoA <=> Crotonoyl-CoA + CO2 (R03028, EC 1.3.8.6, 7.2.4.5). Catalysed by carboxybiotin decarboxylase: PN96_01215.
- 2-Hydroxy-2-hydropyrone-4,6-dicarboxylate => 2-Pyrone-4,6-dicarboxylate. 2-Hydroxy-2-hydropyrone-4,6-dicarboxylate + NAD+ <=> 2-Pyrone-4,6-dicarboxylate + NADH + H+ (R04278, EC 1.1.1.312). Catalysed by 2-hydroxy-4-carboxymuconate semialdehyde hemiacetal dehydrogenase: PN96_18475.
- 2-Pyrone-4,6-dicarboxylate => (1E)-4-Oxobut-1-ene-1,2,4-tricarboxylate. 2-Pyrone-4,6-dicarboxylate + H2O <=> (1E)-4-Oxobut-1-ene-1,2,4-tricarboxylate (R04277, EC 3.1.1.57). Catalysed by 2-pyrone-4,6-dicarboxylate lactonase: PN96_18540.
- (1E)-4-Oxobut-1-ene-1,2,4-tricarboxylate => 4-Carboxy-4-hydroxy-2-oxoadipate. 4-Carboxy-4-hydroxy-2-oxoadipate <=> (1E)-4-Oxobut-1-ene-1,2,4-tricarboxylate + H2O (R04478, EC 4.2.1.83). Catalysed by 4-oxalmesaconate hydratase: PN96_18525.
- 4-Carboxy-4-hydroxy-2-oxoadipate <=> Oxaloacetate + Pyruvate (R00350, EC 4.1.3.17). Catalysed by 4-hydroxy-4-methyl-2-oxoglutarate aldolase: PN96_18530.
- (1E)-4-Oxobut-1-ene-1,2,4-tricarboxylate <=> (1E,3E)-4-Hydroxybuta-1,3-diene-1,2,4-tricarboxylate (R07839, EC 5.3.2.8). Catalysed by 4-oxalomesaconate tautomerase: PN96_18535.
- 2-Hydroxy-2-hydropyrone-4,6-dicarboxylate => 2-Pyrone-4,6-dicarboxylate. 2-Hydroxy-2-hydropyrone-4,6-dicarboxylate + NADP+ <=> 2-Pyrone-4,6-dicarboxylate + NADPH + H+ (R04279, EC 1.1.1.312). Catalysed by 2-hydroxy-4-carboxymuconate semialdehyde hemiacetal dehydrogenase: PN96_18475.
- Benzoate => (1R,6S)-1,6-Dihydroxycyclohexa-2,4-diene-1-carboxylate. Benzoate + NADH + H+ + Oxygen <=> (1R,6S)-1,6-Dihydroxycyclohexa-2,4-diene-1-carboxylate + NAD+ (R05621, EC 1.14.12.10). Catalysed by benzoate/toluate 1,2-dioxygenase subunit alpha: PN96_18350; benzoate/toluate 1,2-dioxygenase subunit beta: PN96_18355; benzoate/toluate 1,2-dioxygenase reductase component: PN96_18360.
- (1R,6S)-1,6-Dihydroxycyclohexa-2,4-diene-1-carboxylate => Catechol. (1R,6S)-1,6-Dihydroxycyclohexa-2,4-diene-1-carboxylate + NAD+ <=> Catechol + NADH + CO2 + H+ (R00813, EC 1.3.1.25). Catalysed by dihydroxycyclohexadiene carboxylate dehydrogenase: benD (PN96_18365).
- Benzoate => (1R,6S)-1,6-Dihydroxycyclohexa-2,4-diene-1-carboxylate. Benzoate + NADPH + H+ + Oxygen <=> (1R,6S)-1,6-Dihydroxycyclohexa-2,4-diene-1-carboxylate + NADP+ (R05622, EC 1.14.12.10). Catalysed by benzoate/toluate 1,2-dioxygenase subunit alpha: PN96_18350; benzoate/toluate 1,2-dioxygenase subunit beta: PN96_18355; benzoate/toluate 1,2-dioxygenase reductase component: PN96_18360.

[Compounds on the reference map, across all species]
Pyruvate; Acetyl-CoA; Oxaloacetate; Acetaldehyde; Catechol; Succinyl-CoA; Phenol; 4-Hydroxybenzoate; Benzoate; 2,3-Dihydroxybenzoate; 3,4-Dihydroxybenzoate; Acetoacetyl-CoA; Benzoyl-CoA; Glutaryl-CoA; Hydroquinone; 3-Hydroxybenzoate; 2-Hydroxy-2,4-pentadienoate; 2,5-Dihydroxybenzoate; 2-Hydroxymuconate semialdehyde; 3-Oxoadipate; Crotonoyl-CoA; Pimeloyl-CoA; (S)-3-Hydroxybutanoyl-CoA; 3-Carboxy-cis,cis-muconate; 2-Carboxy-2,5-dihydro-5-oxofuran-2-acetate; Benzene; Resorcinol; 2-Maleylacetate; 3-Oxoadipyl-CoA; Glutaconyl-1-CoA; cis,cis-Muconate; 2-Hydroxymuconate; 4-Methoxybenzoate; Benzene-1,2,4-triol; 4-Hydroxybenzoyl-CoA; gamma-Oxalocrotonate; 2-Oxo-2,3-dihydrofuran-5-acetate; 4-Hydroxy-2-oxopentanoate; 2-Pyrone-4,6-dicarboxylate; 3-Hydroxy-cis,cis-muconate; cis-1,2-Dihydrobenzene-1,2-diol; 4-Carboxy-4-hydroxy-2-oxoadipate; (1E,3E)-4-Hydroxybuta-1,3-diene-1,2,4-tricarboxylate; (1E)-4-Oxobut-1-ene-1,2,4-tricarboxylate; 3-Carboxy-2-hydroxymuconate semialdehyde; 4-Carboxy-2-hydroxymuconate semialdehyde; 3-Carboxy-2,5-dihydro-5-oxofuran-2-acetate; 2-Hydroxy-2-hydropyrone-4,6-dicarboxylate; Parapyruvate; 4-Methylene-2-oxoglutarate; (1R,6S)-1,6-Dihydroxycyclohexa-2,4-diene-1-carboxylate; Cyclohexa-1,5-diene-1-carbonyl-CoA; 2-Aminobenzenesulfonate; 3-Sulfocatechol; 3-Hydroxypimeloyl-CoA; 3-Oxopimeloyl-CoA; 6-Carboxyhex-2-enoyl-CoA; 6-Hydroxycyclohex-1-ene-1-carbonyl-CoA; Cyclohexa-2,5-diene-1-carbonyl-CoA; Cyclohexa-1,4-diene-1-carbonyl-CoA; Cyclohex-1-ene-1-carbonyl-CoA; 2-Hydroxycyclohexane-1-carbonyl-CoA; 2-Oxocyclohexane-1-carbonyl-CoA; 6-Oxocyclohex-1-ene-1-carbonyl-CoA; Cyclohexane-1-carboxylate; Cyclohexane-1-carbonyl-CoA; 5-Carboxy-2-pentenoyl-CoA; (S)-5-Oxo-2,5-dihydrofuran-2-acetate; 3,4-Didehydroadipyl-CoA; 3,4-Didehydroadipyl-CoA semialdehyde; 2,3-Epoxy-2,3-dihydrobenzoyl-CoA; 2,6-Dihydroxybenzoate

[Modules complete in this genome]
- Benzoate degradation, benzoate => catechol / methylbenzoate => methylcatechol (M00551)
- Catechol ortho-cleavage, catechol => 3-oxoadipate (M00568)

[Related pathways]
- Glycolysis / Gluconeogenesis; Citrate cycle (TCA cycle); Tyrosine metabolism; Phenylalanine metabolism; Chlorocyclohexane and chlorobenzene degradation; Aminobenzoate degradation; Folate biosynthesis
